Organism: Brevibacillus brevis NBRC 100599, genome GCF_000010165.1 (Bacilli); 6 of 12 orthologous groups of one pathway present.

- MenH, 2-succinyl-6-hydroxy-2,4-cyclohexadiene-1-carboxylate synthase (COG0596; EC 4.2.99.20): BBR47_RS05810 (WP_012684814.1, 349 aa), BBR47_RS07630 (WP_012685186.1, 281 aa), BBR47_RS08045 (WP_012685269.1, 269 aa), BBR47_RS09345 (WP_012685529.1, 263 aa), BBR47_RS10350 (WP_012685722.1, 256 aa), BBR47_RS13690 (WP_015890991.1, 272 aa), BBR47_RS13935 (WP_015891039.1, 249 aa), BBR47_RS20995 (WP_015892427.1, 272 aa), BBR47_RS22180 (WP_015892661.1, 277 aa), BBR47_RS23445 (WP_015892919.1, 292 aa), BBR47_RS25755 (WP_015893376.1, 628 aa), BBR47_RS25770 (WP_015893379.1, 242 aa), BBR47_RS27300 (WP_015893630.1, 245 aa), BBR47_RS27730 (WP_015893714.1, 282 aa)
- MenE/FadK, O-succinylbenzoic acid-CoA ligase (COG0318; EC 6.2.1.26): BBR47_RS08335 (WP_012685324.1, 523 aa), BBR47_RS08670 (WP_041749322.1, 566 aa), BBR47_RS10520 (WP_012685757.1, 414 aa), BBR47_RS10795 (WP_012685804.1, 521 aa), BBR47_RS12920 (WP_012686212.1, 552 aa), BBR47_RS13185 (WP_012686262.1, 508 aa), BBR47_RS14485 (WP_041749849.1, 521 aa), BBR47_RS15790 (WP_015891419.1, 502 aa), BBR47_RS16415 (WP_041749471.1, 5190 aa), BBR47_RS28335 (WP_015893833.1, 702 aa)
- FadM, 1,4-dihydroxy-2-naphthoyl-CoA hydrolase (COG0824; EC 3.1.2.28): BBR47_RS05010 (WP_012684668.1, 136 aa), BBR47_RS07285 (WP_012685112.1, 143 aa)
- MqnA, Chorismate dehydratase (COG1427; EC 4.2.1.151): BBR47_RS12595 (WP_012686151.1, 287 aa)
- MtnN, Futalosine hydrolase (COG0775; EC 3.2.2.26): BBR47_RS05100 (WP_012684685.1, 220 aa), BBR47_RS20900 (WP_015892410.1, 310 aa)
- MqnD, 1,4-dihydroxy-6-naphtoate synthase (COG2107; EC 4.1.-.-): BBR47_RS05105 (WP_012684686.1, 281 aa)
Not found in this genome: MenF (COG1169), MenD (COG1165), MenC (COG1441), MenB (COG0447), MenA (COG1575), Add (COG1816)

Pathway or system: Menaquinone biosynthesis.
